A KEGG organism pathway
Organism: Pipistrellus kuhlii (Kuhl's pipistrelle) (Eukaryotes > Animals > Mammals > Chiroptera)
Genes are placed on KEGG's reference pathway by orthology. The organism may not use every step.

Interactions and regulation (reference wiring, genes placed by orthology)
- HHEX acts indirectly on PDX1.
- PDX1 induces expression of NR5A2.
- MNX1 acts indirectly on PDX1.
- ONECUT1 induces expression of PDX1.
- ONECUT1 induces expression of HNF1B and NEUROG3.
- NEUROG3 induces expression of NKX2-2, PAX6, PAX4 and NEUROD1.
- NKX2-2 acts indirectly on NKX6-1.
- HES1 inhibits NEUROG3.
- FOXA2 induces expression of PDX1.
- PDX1 induces expression of NKX6-1 and HNF4A.
- HNF4A induces expression of PKLR and SLC2A2.
- MAFA induces expression of PDX1 and INS.
- PAX6 induces expression of PDX1, GCK and INS.
- HNF1A induces expression of HNF4A, HNF4G and FOXA3.
- NKX2-2 induces expression of INS and GCK.
- NEUROD1 induces expression of INS and GCK.

Genes
- INS (118713982): insulin [K04526]
- HES1 (118723388): transcription factor HES-1 [K06054]
- HNF4A (118707649): hepatocyte nuclear factor 4-alpha isoform X1 [K07292]
- SLC2A2 (118723607): MFS transporter, SP family, solute carrier family 2 (facilitated glucose transporter), member 2 [K07593]
- PDX1 (118730050): pancreas/duodenum homeobox protein 1 [K07594]
- MAFA (118718615): transcription factor MafA [K07595]
- HHEX (118719296): hematopoietically-expressed homeobox protein HHEX [K08024]
- MNX1 (118716036): motor neuron and pancreas homeobox protein 1 [K08025]
- ONECUT1 (118720963): hepatocyte nuclear factor 6 [K08026]
- NR5A2 (118720369): nuclear receptor subfamily 5 group A member 2 [K08027]
- NEUROG3 (118718969): neurogenin-3 [K08028]
- NKX2-2 (118708309): homeobox protein Nkx-2.2 [K08029]
- NKX6-1 (118704256): homeobox protein Nkx-6.1 [K08030]
- PAX6 (118713691): paired box protein Pax-6 isoform X1 [K08031]
- PAX4 (118714548): paired box protein Pax-4 [K08032]
- NEUROD1 (118709779): neurogenic differentiation factor 1 [K08033]
- HNF1B (118726342): hepatocyte nuclear factor 1-beta isoform X1 [K08034]
- FOXA2 (118708193): hepatocyte nuclear factor 3-beta isoform X1 [K08035]
- HNF1A (118725224): hepatocyte nuclear factor 1-alpha [K08036]
- HNF4G (118718379): hepatocyte nuclear factor 4-gamma isoform X1 [K08037]
- FOXA3 (118706833): hepatocyte nuclear factor 3-gamma [K08038]
- BHLHA15 (118711290): class A basic helix-loop-helix protein 15 [K08040]
- PKLR (118721629): pyruvate kinase PKLR isoform X1 [K12406; EC 2.7.1.40]
- GCK (118717989): hexokinase-4 isoform X1 [K12407; EC 2.7.1.2]
- RFX6 (118705457): DNA-binding protein RFX6 [K19521]

Name of this pathway: Maturity onset diabetes of the young - Pipistrellus kuhlii (Kuhl's pipistrelle)
KEGG pathway pkl04950
Class: Human Diseases > Endocrine and metabolic disease
